A KEGG organism pathway
Organism: Marilutibacter maris (Prokaryotes > Bacteria > other Gammaproteobacteria > Marilutibacter)
The steps and any description are KEGG's general ones. This genome's genes are matched to them by orthology.

[Reactions]
  L-Selenocysteine => L-Alanine + Hydrogen selenide. L-Selenocysteine + Reduced acceptor <=> Hydrogen selenide + L-Alanine + Acceptor (R03599, EC 4.4.1.16). Catalysed by cysteine desulfurase / selenocysteine lyase: C9I47_0875.
  Selenate => Adenylyl selenate. ATP + Selenate <=> Diphosphate + Adenylyl selenate (R04929, EC 2.7.7.4). Catalysed by bifunctional enzyme CysN/CysC: C9I47_0862; sulfate adenylyltransferase subunit 2: C9I47_0861.
  Se-Methyl-L-selenocysteine => Methaneselenol. Se-Methyl-L-selenocysteine + H2O <=> Pyruvate + Ammonia + Methaneselenol (R09366, EC 4.4.1.1). Catalysed by cystathionine gamma-lyase: C9I47_0688.
  L-Selenocysteine => L-Selenocystathionine. O-Phosphorylhomoserine + L-Selenocysteine <=> L-Selenocystathionine + Orthophosphate (R04944, EC 2.5.1.48). Catalysed by cystathionine gamma-synthase: C9I47_0788.
  Selenohomocysteine => L-Selenomethionine. Selenohomocysteine + 5-Methyltetrahydropteroyltri-L-glutamate <=> L-Selenomethionine + Tetrahydropteroyltri-L-glutamate (R09365, EC 2.1.1.13). Catalysed by 5-methyltetrahydrofolate--homocysteine methyltransferase: C9I47_1482, C9I47_1483.
  L-Selenomethionine => Methaneselenol. L-Selenomethionine + H2O <=> Methaneselenol + Ammonia + 2-Oxobutanoate (R04770, EC 4.4.1.1, 4.4.1.11). Catalysed by cystathionine gamma-lyase: C9I47_0688; methionine-gamma-lyase: C9I47_2056.
  L-Selenomethionine => Selenomethionyl-tRNA(Met). ATP + L-Selenomethionine + tRNA(Met) <=> AMP + Diphosphate + Selenomethionyl-tRNA(Met) (R04773, EC 6.1.1.10). Catalysed by methionyl-tRNA synthetase: C9I47_1307.
  L-Selenocysteine => L-Selenocystathionine. O-Succinyl-L-homoserine + L-Selenocysteine <=> L-Selenocystathionine + Succinate (R04946, EC 2.5.1.48). Catalysed by cystathionine gamma-synthase: C9I47_0788.
  Selenite => Hydrogen selenide. Hydrogen selenide + 3 NADP+ + 3 H2O <=> Selenite + 3 NADPH + 5 H+ (R03596, EC 1.8.1.9). Catalysed by thioredoxin reductase (NADPH): C9I47_1560.
  Methylselenic acid => Methaneselenol. 2 NADPH + 2 H+ + Methylselenic acid <=> 2 NADP+ + 2 H2O + Methaneselenol (R09372, EC 1.8.1.9). Catalysed by thioredoxin reductase (NADPH): C9I47_1560.

The pathway described above: Selenocompound metabolism - Marilutibacter maris
KEGG pathway lmb00450
Class: Metabolism > Metabolism of other amino acids
